Organism: Allium sativum
Source: MapMan bin assignment (PLAZA 5.0)

Genes assigned to this bin (2):
- Asa0G05906
- Asa2G02702

MapMan bin: Chromatin organisation > nucleosome remodeling > ISWI chromatin remodeling complexes > ISWI-CRA complex > component FHA
Identifier: 12.4.2.3.3
Parent bin: Chromatin organisation > nucleosome remodeling > ISWI chromatin remodeling complexes > ISWI-CRA complex
